Carbohydrate-active enzymes of one genome, by CAZy family (locus or protein name [GenBank protein]).
Glycoside Hydrolases (GH) in 14 proteins; GlycosylTransferases (GT) in 38 proteins; Carbohydrate Esterases (CE) in 3 proteins; Carbohydrate-Binding Modules (CBM) in 4 proteins

GH3
  EI420_08640 [AZM95745.1]
GH13
  EI420_13775 [AZM96681.1]
  EI420_07300 [AZM95503.1]
  EI420_07270 [AZM95497.1]
GH20
  EI420_05575 [AZM95193.1]
GH23
  EI420_16580 (MltF) [AZM97174.1]
GH23+CBM50
  EI420_09100 [AZM95830.1]
GH24
  EI420_05390 [AZM95160.1]
GH73
  EI420_00430 (FlgJ) [AZM94243.1]
GH103
  EI420_14105 [AZM96739.1]
  EI420_08030 (MltB) [AZM95635.1]
GH104
  EI420_09295 [AZM95867.1]
GH186
  EI420_04825 [AZM95054.1]
GHnc
  EI420_17755 [AZM98037.1]
GT1
  EI420_02295 [AZM94581.1]
GT2
  EI420_10685 [AZM96120.1]
  EI420_04820 (MdoH) [AZM95053.1]
  EI420_10700 [AZM96123.1]
  EI420_03515 [AZM94809.1]
  EI420_02690 [AZM94655.1]
  EI420_13405 [AZM97987.1]
  EI420_13385 [AZM96607.1]
  EI420_00055 [AZM94179.1]
GT2+GT2
  EI420_13395 [AZM96609.1]
GT4
  EI420_13885 [AZM96700.1]
  EI420_05535 [AZM95186.1]
  EI420_10705 [AZM96124.1]
  EI420_00060 [AZM94180.1]
  EI420_01190 [AZM94383.1]
  EI420_13915 [AZM97991.1]
  EI420_14305 [AZM96775.1]
  EI420_13505 [AZM96628.1]
  EI420_10210 [AZM97957.1]
  EI420_04795 [AZM95048.1]
GT4+GT4
  EI420_13905 [AZM96704.1]
GT4+GT4+GT4
  EI420_13460 [AZM96620.1]
GT9
  EI420_00075 [AZM94183.1]
  EI420_00045 (WaaF) [AZM94177.1]
GT19
  EI420_02595 [AZM97898.1]
GT28
  EI420_11955 (MurG) [AZM96351.1]
GT30
  EI420_00085 [AZM94185.1]
GT32
  EI420_13855 [AZM96694.1]
GT41
  EI420_17230 [AZM97288.1]
GT51
  EI420_15490 [AZM96984.1]
  EI420_03425 [AZM94792.1]
GT81
  EI420_13830 [AZM96690.1]
GT107+GT107
  EI420_13280 [AZM96587.1]
GT119
  EI420_08025 (RodA) [AZM95634.1]
  EI420_11960 (FtsW) [AZM96352.1]
GT121
  EI420_13860 [AZM96695.1]
  EI420_10775 [AZM96136.1]
GTnc
  EI420_13500 [AZM96627.1]
CE4
  EI420_16115 (PuuE) [AZM97100.1]
CE9
  EI420_05550 (NagA) [AZM95188.1]
CE11
  EI420_11925 [AZM96346.1]
CBM50
  EI420_15630 [AZM97011.1]
  EI420_12340 [AZM96422.1]
CBM50+CBM50
  EI420_09980 [AZM97953.1]

This is Halomonas venusta MA-ZP17-13.